LPS core biosynthesis in Conservatibacter flavescens

Class: Bacterial outer membrane biogenesis. Proteins placed by automatic annotation (unreviewed entries).

Member: lipid IVA 3-deoxy-D-manno-octulosonic acid transferase (EC 2.4.99.12). Genes: CVP05_05060 (A0A2M8S368)
  lipid IVA (E. coli) + CMP-3-deoxy-beta-D-manno-octulosonate = alpha-Kdo-(2->6)-lipid IVA (E. coli) + CMP + H(+) [RHEA:28066]
Member: 3-deoxy-D-manno-octulosonic acid kinase (EC 2.7.1.166). Genes: kdkA (CVP05_10505, A0A2M8S0R1)
  an alpha-Kdo-(2->6)-lipid IVA + ATP = a 4-O-phospho-alpha-Kdo-(2->6)-lipid IVA + ADP + H(+) [RHEA:74271]
